Pathway: Hepatitis C - Mus pahari (shrew mouse)
KEGG pathway mpah05160
Organism: Mus pahari (shrew mouse) (Eukaryotes > Animals > Mammals > Rodents)
Projected from a reference pathway through KEGG orthologs, so not all of it need apply to this organism.
Class: Human Diseases > Infectious disease: viral

Interactions and regulation (reference wiring, genes placed by orthology)
Key: -> activation, -| inhibition, => induced expression, =| repressed expression, --- binding, -+- dissociation, ..> indirect effect, -/- lost interaction, ... state change.
2-5A -> Oas2 group (Oas2, Oas3, 110313137 [OAS], 110339082 [OAS], 110339083 [OAS], 110339085 [OAS], 110339086 [OAS], 110339087 [OAS], 110339088 [OAS]); Rnasel
Rigi -> Mavs
Mavs -> Chuk/Ikbkb/Ikbkg (indirect effect)
Mavs --- Traf3
Traf3 -> the complex of Tbk1 + Ikbke (indirect effect)
the complex of Tbk1 + Ikbke -> Irf3/Irf7 (phosphorylation)
Irf3/Irf7 => Ifnb1 group (Ifnb1, 110315179 [IFNA], 110315688 [IFNA], 110322994 [IFNA], 110323165 [IFNA], 110323303 [IFNA], 110323342 [IFNA], 110323382 [IFNA], 110323390 [IFNA], 110323408 [IFNA], 110323416 [IFNA], 110323424 [IFNA], 110323427 [IFNA]); Ifng; Tnf; Cxcl10
Chuk/Ikbkb/Ikbkg phosphorylates Nfkbia
Nfkb1/Rela -+- Nfkbia
Nfkb1/Rela => Tnf; Cxcl10
Eif2ak2 -> Eif2s1
Eif2ak2 -> Chuk/Ikbkb/Ikbkg (phosphorylation)
Tlr3 -> Ticam1
Ticam1 -> Traf3; the complex of Traf6 + Ripk1
Ifnb1 group -> the complex of Ifnar1 + Ifnar2
the complex of Ifnar1 + Ifnar2 --- Jak1/Tyk2
Jak1/Tyk2 -> Stat1/Stat2 (phosphorylation)
Stat1/Stat2 --- Irf9
Irf9 => Oas2 group; Eif2ak2; Irf7; Mx1/110329466 [MX]; Rsad2
Socs3 -| Stat1/Stat2
Egf -> Egfr
Egfr --- Grb2
Grb2 --- Sos2/Sos1
Sos2/Sos1 -> Hras group (Hras, Kras, Nras, 110318967 [HRAS], 110333346 [HRAS], 110338480 [HRAS])
Hras group -> Braf/Raf1/Araf
Braf/Raf1/Araf -> Map2k1/Map2k2
Map2k1/Map2k2 -> Mapk3/Mapk1 (phosphorylation)
Pik3r3 group (Pik3r3, Pik3r1, Pik3r2, Pik3ca, Pik3cd, Pik3cb) -> Phosphatidylinositol-3,4,5-trisphosphate
Phosphatidylinositol-3,4,5-trisphosphate -> Akt2/Akt3/Akt1 (phosphorylation)
Akt2/Akt3/Akt1 -| Gsk3b; Bad; Cdkn1a (phosphorylation)
Gsk3b -| Ctnnb1
Ppp2r1b group (Ppp2r1b, Ppp2r1a, Ppp2r2d, Ppp2r2a, Ppp2r2c, Ppp2r2b, Ppp2ca, Ppp2cb) -| Stat1/Stat2 (indirect effect)
Pias1 -| Stat1/Stat2
Ywhab group (Ywhab, Ywhaq, Ywhae, Ywhag, Ywhah, 110313584 [YWHAB_Q_Z]) -| Braf/Raf1/Araf
Tnf -> Tnfrsf1a
Tnfrsf1a --- Tradd
Tradd -> Traf2; Fadd
Traf2 -> Chuk/Ikbkb/Ikbkg (indirect effect)
Chuk/Ikbkb/Ikbkg -> Nfkbia
Fadd -> Casp8
Casp8 -> Bid; Casp3
Bid -> Bax; Bak1
Bak1 -> 110316223 [CYC]/110317786 [CYC]/110332378 [CYC]
110316223 [CYC]/110317786 [CYC]/110332378 [CYC] -> Casp9
Casp9 -> Casp3
Bax -> 110316223 [CYC]/110317786 [CYC]/110332378 [CYC]
Tp53 => Cdkn1a
Cdkn1a -| Cdk2/Cdk4/Cdk6
Cdk2/Cdk4/Cdk6 -> Rb1
Rb1 -+- E2f1/E2f2/E2f3
Psme3 -> the complex of Rxra + Nr1h3
the complex of Rxra + Nr1h3 => Ccnd1; Cdk4; Myc
the complex of Rxra + Ppara => Ccnd1; Cdk4; Myc
Faslg -> Fas
Fas -> Fadd
Cflar -| Casp8
Apaf1 --- Casp9

Genes
Pik3ca (110319750): phosphatidylinositol 4,5-bisphosphate 3-kinase catalytic subunit alpha isoform isoform X1 [K00922; EC 2.7.1.153]
Pik3cd (110323448): phosphatidylinositol 4,5-bisphosphate 3-kinase catalytic subunit delta isoform isoform X1 [K00922; EC 2.7.1.153]
Pik3cb (110327251): phosphatidylinositol 4,5-bisphosphate 3-kinase catalytic subunit beta isoform isoform X1 [K00922; EC 2.7.1.153]
Rnasel (110321873): ribonuclease L [K01165]
Apaf1 (110326877): apoptotic protease-activating factor 1 isoform X1 [K02084]
Cdk4 (110326196): cyclin-dependent kinase 4 [K02089; EC 2.7.11.22]
Cdk6 (110316496): cyclin-dependent kinase 6 [K02091; EC 2.7.11.22]
Ctnnb1 (110328516): catenin beta-1 isoform X1 [K02105]
Bad (110326250): bcl2-associated agonist of cell death isoform X1 [K02158]
Bax (110320030): apoptosis regulator BAX isoform X1 [K02159]
Casp3 (110336608): caspase-3 [K02187; EC 3.4.22.56]
Cdk2 (110327130): cyclin-dependent kinase 2 isoform X1 [K02206; EC 2.7.11.22]
Fadd (110333124): FAS-associated death domain protein [K02373]
Nfkb1 (110319789): nuclear factor NF-kappa-B p105 subunit isoform X1 [K02580]
Pik3r3 (110322865): phosphatidylinositol 3-kinase regulatory subunit gamma isoform X1 [K02649]
Pik3r1 (110328811): phosphatidylinositol 3-kinase regulatory subunit alpha isoform X1 [K02649]
Pik3r2 (110336420): phosphatidylinositol 3-kinase regulatory subunit beta [K02649]
110318967: GTPase HRas-like isoform X1 [K02833]
Hras (110319567): GTPase HRas [K02833]
110333346: GTPase HRas-like [K02833]
110338480: GTPase HRas-like [K02833]
Ripk1 (110333762): receptor-interacting serine/threonine-protein kinase 1 isoform X1 [K02861; EC 2.7.11.1]
Gsk3b (110329614): glycogen synthase kinase-3 beta isoform X1 [K03083; EC 2.7.11.26]
Sos2 (110324314): son of sevenless homolog 2 isoform X1 [K03099]
Sos1 (110335780): son of sevenless homolog 1 [K03099]
Tnf (110335791): tumor necrosis factor isoform X1 [K03156]
Tnfrsf1a (110316225): tumor necrosis factor receptor superfamily member 1A [K03158]
Tradd (110337608): tumor necrosis factor receptor type 1-associated DEATH domain protein [K03171]
Traf2 (110318405): TNF receptor-associated factor 2 isoform X1 [K03173; EC 2.3.2.27]
Traf3 (110324559): TNF receptor-associated factor 3 isoform X1 [K03174]
Traf6 (110318382): TNF receptor-associated factor 6 [K03175; EC 2.3.2.27]
Eif2s1 (110324429): eukaryotic translation initiation factor 2 subunit 1 [K03237]
Eif3e (110334610): eukaryotic translation initiation factor 3 subunit E [K03250]
Ppp2r1b (110328279): serine/threonine-protein phosphatase 2A 65 kDa regulatory subunit [K03456]
Ppp2r1a (110337932): serine/threonine-protein phosphatase 2A 65 kDa regulatory subunit [K03456]
Ppp2r2d (110318923): serine/threonine-protein phosphatase 2A 55 kDa regulatory subunit [K04354]
Ppp2r2a (110325313): serine/threonine-protein phosphatase 2A 55 kDa regulatory subunit [K04354]
Ppp2r2c (110330369): protein phosphatase 2, regulatory subunit B, gamma [K04354]
Ppp2r2b (110332843): LOW QUALITY PROTEIN: serine/threonine-protein phosphatase 2A 55 kDa regulatory subunit [K04354]
Egf (110320006): pro-epidermal growth factor isoform X1 [K04357]
Egfr (110330480): epidermal growth factor receptor isoform X1 [K04361; EC 2.7.10.1]
Grb2 (110331195): growth factor receptor-bound protein 2 isoform X1 [K04364]
Braf (110316269): serine/threonine-protein kinase B-raf [K04365; EC 2.7.11.1]
Raf1 (110314893): RAF proto-oncogene serine/threonine-protein kinase isoform X1 [K04366; EC 2.7.11.1]
Map2k1 (110327244): dual specificity mitogen-activated protein kinase kinase 1 [K04368; EC 2.7.12.2]
Map2k2 (110326321): dual specificity mitogen-activated protein kinase kinase 2 isoform X1 [K04369; EC 2.7.12.2]
Mapk3 (110320020): mitogen-activated protein kinase 3 isoform X1 [K04371; EC 2.7.11.24]
Mapk1 (110329343): mitogen-activated protein kinase 1 isoform X1 [K04371; EC 2.7.11.24]
Myc (110334656): myc proto-oncogene protein [K04377]
Ppp2ca (110331422): serine/threonine-protein phosphatase 2A catalytic subunit alpha isoform [K04382; EC 3.1.3.16]
Ppp2cb (110336304): serine/threonine-protein phosphatase 2A catalytic subunit beta isoform isoform X1 [K04382; EC 3.1.3.16]
Faslg (110322215): tumor necrosis factor ligand superfamily member 6 isoform X1 [K04389]
Fas (110332797): tumor necrosis factor receptor superfamily member 6 [K04390]
Casp8 (110321675): caspase-8 isoform X1 [K04398; EC 3.4.22.61]
Casp9 (110323338): caspase-9 isoform X1 [K04399; EC 3.4.22.62]
Tp53 (110331731): cellular tumor antigen p53 isoform X1 [K04451]
Akt2 (110317258): RAC-beta serine/threonine-protein kinase isoform X1 [K04456; EC 2.7.11.1]
Akt3 (110322284): RAC-gamma serine/threonine-protein kinase [K04456; EC 2.7.11.1]
Akt1 (110324386): RAC-alpha serine/threonine-protein kinase isoform X1 [K04456; EC 2.7.11.1]
Chuk (110334538): inhibitor of nuclear factor kappa-B kinase subunit alpha [K04467; EC 2.7.11.10]
Ccnd1 (110322378): G1/S-specific cyclin-D1 [K04503]
Ifng (110326932): interferon gamma [K04687]
Stat3 (110332765): signal transducer and activator of transcription 3 isoform X1 [K04692]
Irf9 (110325811): interferon regulatory factor 9 isoform X1 [K04693]
Socs3 (110332146): suppressor of cytokine signaling 3 [K04696]
Pias1 (110327437): E3 SUMO-protein ligase PIAS1 [K04706; EC 2.3.2.-]
Cflar (110321922): CASP8 and FADD-like apoptosis regulator [K04724]
Bid (110316901): BH3-interacting domain death agonist [K04726]
Nfkbia (110324484): NF-kappa-B inhibitor alpha [K04734]
Rela (110317041): transcription factor p65 [K04735]
Ifnar1 (110329827): interferon alpha/beta receptor 1 [K05130]
Ifnar2 (110329735): interferon alpha/beta receptor 2 [K05131]
Tlr3 (110337015): toll-like receptor 3 [K05401]
Tbk1 (110326206): serine/threonine-protein kinase TBK1 [K05410; EC 2.7.11.10]
Irf3 (110332836): interferon regulatory factor 3 isoform X1 [K05411]
110315179: interferon alpha-4-like [K05414]
110315688: interferon alpha-2-like [K05414]
110322994: interferon alpha-11-like [K05414]
110323165: interferon alpha-5 [K05414]
110323303: interferon alpha-1-like [K05414]
110323342: interferon alpha-1-like [K05414]
110323382: interferon alpha-12-like [K05414]
110323390: interferon alpha-5 [K05414]
110323408: interferon alpha-1-like [K05414]
110323416: interferon alpha-12-like [K05414]
110323424: interferon alpha-7-like [K05414]
110323427: interferon alpha-7-like [K05414]
Ifnb1 (110323346): interferon beta [K05415]
Ticam1 (110336092): TIR domain-containing adapter molecule 1 [K05842]
Cldn4 (110312976): claudin-4 [K06087]
Cldn3 (110312980): claudin-3 [K06087]
Cldn15 (110313087): claudin-15 [K06087]
110313198: claudin-13-like [K06087]
110313250: claudin-34-like [K06087]
110313291: claudin-34-like [K06087]
Cldn34 (110313292): claudin-34 [K06087]
Cldn2 (110314217): claudin-2 [K06087]
110314553: claudin-34-like [K06087]
Cldn12 (110316712): claudin-12 [K06087]
Cldn11 (110320316): claudin-11 [K06087]
Cldn19 (110323517): claudin-19 [K06087]
Cldn10 (110325649): claudin-10 isoform X1 [K06087]
Cldn25 (110327149): putative claudin-25 [K06087]
Cldn18 (110328136): claudin-18 isoform X1 [K06087]
Cldn1 (110329625): claudin-1 [K06087]
Cldn5 (110329722): claudin-5 [K06087]
Cldn16 (110329976): claudin-16 [K06087]
Cldn8 (110330072): claudin-8 [K06087]
Cldn14 (110330109): claudin-14 [K06087]
Cldn17 (110330140): claudin-17 [K06087]
Cldn7 (110332203): claudin-7 [K06087]
Cldn23 (110337052): claudin-23 [K06087]
110337128: claudin-22 [K06087]
Cldn20 (110338212): claudin-20 [K06087]
Cldn6 (110338251): claudin-6 [K06087]
Cldn9 (110338269): claudin-9 [K06087]
Ocln (110329108): occludin [K06088]
Cd81 (110323439): CD81 antigen [K06508]
Rb1 (110325233): retinoblastoma-associated protein [K06618]
E2f3 (110333784): transcription factor E2F3 isoform X1 [K06620]
Cdkn1a (110338236): cyclin-dependent kinase inhibitor 1 [K06625]
Ywhae (110331575): 14-3-3 protein epsilon [K06630]
Psme3 (110331216): proteasome activator complex subunit 3 isoform X1 [K06698]
Ikbkb (110336182): inhibitor of nuclear factor kappa-B kinase subunit beta isoform X1 [K07209; EC 2.7.11.10]
Ikbkg (110313464): NF-kappa-B essential modulator isoform X1 [K07210]
Ikbke (110321718): inhibitor of nuclear factor kappa-B kinase subunit epsilon isoform X1 [K07211; EC 2.7.11.10]
Ppara (110334863): peroxisome proliferator-activated receptor alpha isoform X1 [K07294]
Kras (110316221): GTPase KRas isoform X1 [K07827]
Nras (110320340): GTPase NRas [K07828]
Rxra (110317492): retinoic acid receptor RXR-alpha [K08524]
Nr1h3 (110319594): oxysterols receptor LXR-alpha isoform X1 [K08536]
110316223: cytochrome c [K08738]
110317786: cytochrome c [K08738]
110332378: cytochrome c-like [K08738]
Araf (110314283): serine/threonine-protein kinase A-Raf [K08845; EC 2.7.11.1]
E2f2 (110323461): transcription factor E2F2 [K09389]
Irf7 (110333471): interferon regulatory factor 7 isoform X1 [K09447]
Jak1 (110322912): tyrosine-protein kinase JAK1 [K11217; EC 2.7.10.2]
Tyk2 (110327406): non-receptor tyrosine-protein kinase TYK2 isoform X1 [K11219; EC 2.7.10.2]
Stat1 (110321139): signal transducer and activator of transcription 1-alpha/beta [K11220]
Stat2 (110326622): signal transducer and activator of transcription 2 [K11221]
Ldlr (110327206): low-density lipoprotein receptor isoform X1 [K12473]
Rigi (110338729): probable ATP-dependent RNA helicase DDX58 [K12646; EC 5.6.2.6]
Mavs (110318507): mitochondrial antiviral-signaling protein isoform X1 [K12648]
Cxcl10 (110330675): C-X-C motif chemokine 10 [K12671]
Scarb1 (110339173): scavenger receptor class B member 1 isoform X1 [K13885]
Bak1 (110338169): bcl-2 homologous antagonist/killer isoform X1 [K14021]
Oas2 (110313134): 2'-5'-oligoadenylate synthase 2 [K14216; EC 2.7.7.84]
Oas3 (110313135): 2'-5'-oligoadenylate synthase 3 [K14216; EC 2.7.7.84]
110313137: 2'-5'-oligoadenylate synthase 1A-like [K14216; EC 2.7.7.84]
110339082: inactive 2'-5'-oligoadenylate synthase 1B [K14216; EC 2.7.7.84]
110339083: 2'-5'-oligoadenylate synthase 1A-like isoform X1 [K14216; EC 2.7.7.84]
110339085: 2'-5'-oligoadenylate synthase 1A-like [K14216; EC 2.7.7.84]
110339086: 2'-5'-oligoadenylate synthase 1A-like [K14216; EC 2.7.7.84]
110339087: 2'-5'-oligoadenylate synthase 1A-like [K14216; EC 2.7.7.84]
110339088: LOW QUALITY PROTEIN: 2'-5'-oligoadenylate synthase 1A-like [K14216; EC 2.7.7.84]
110329466: LOW QUALITY PROTEIN: interferon-induced GTP-binding protein Mx1-like [K14754]
Mx1 (110329754): interferon-induced GTP-binding protein Mx1 [K14754]
Rsad2 (110324986): radical S-adenosyl methionine domain-containing protein 2 [K15045]
Eif2ak2 (110335815): interferon-induced, double-stranded RNA-activated protein kinase [K16195; EC 2.7.11.1]
110313584: LOW QUALITY PROTEIN: 14-3-3 protein zeta/delta-like [K16197]
Ywhab (110318313): 14-3-3 protein beta/alpha [K16197]
Ywhaq (110324236): LOW QUALITY PROTEIN: 14-3-3 protein theta [K16197]
Ywhag (110312793): 14-3-3 protein gamma [K16198]
Ywhah (110330275): 14-3-3 protein eta [K16198]
E2f1 (110318578): transcription factor E2F1 [K17454]
